Organism: Undibacterium pigrum. Proteins placed by automatic annotation (unreviewed entries).

Other members. Genes: acpP (DFR42_101726, A0A318JS23)

Pathway: KDO(2)-lipid A biosynthesis (glycolipid biosynthesis) in Undibacterium pigrum.
